IMP biosynthesis via salvage pathway in Metabacillus indicus

Class: Purine metabolism. Proteins placed by automatic annotation (unreviewed entries).

Sub-pathway: IMP from hypoxanthine
Step 1 of 1: hypoxanthine phosphoribosyltransferase (EC 2.4.2.8). Genes: GS18_0214865 (A0A084GQU4)
  IMP + diphosphate = hypoxanthine + 5-phospho-alpha-D-ribose 1-diphosphate [RHEA:17973]
  GMP + diphosphate = guanine + 5-phospho-alpha-D-ribose 1-diphosphate [RHEA:25424]
